Organism: Pseudomonas meliae. Proteins placed by automatic annotation (unreviewed entries).

Sub-pathway: agmatine from L-arginine
Step 1 of 1: arginine decarboxylase (EC 4.1.1.19). Genes: speA (ALO64_00322, A0A0P9U9U1)
  L-arginine + H(+) = agmatine + CO2 [RHEA:17641]

Pathway: agmatine biosynthesis (amine and polyamine biosynthesis) in Pseudomonas meliae.
